Pyrimidine salvage in Candidatus Moranella endobia PCVAL

Genome GCF_000364725.1 (Gammaproteobacteria); 2 of 11 orthologous groups present.

- NrdB, Ribonucleotide reductase beta subunit (COG0208; EC 1.17.4.1): MPC_RS01420 (WP_013975816.1, 376 aa)
  a 2'-deoxyribonucleoside 5'-diphosphate + [thioredoxin]-disulfide + H2O = a ribonucleoside 5'-diphosphate + [thioredoxin]-dithiol
- NrdA, Ribonucleotide reductase alpha subunit (COG0209; EC 1.17.4.1): MPC_RS01425 (WP_013975817.1, 760 aa)
  a 2'-deoxyribonucleoside 5'-diphosphate + [thioredoxin]-disulfide + H2O = a ribonucleoside 5'-diphosphate + [thioredoxin]-dithiol
Not found in this genome: Cdd (COG0295), SsnA (COG0402), Upp (COG0035), PyrR (COG2065), Udk (COG0572), DeoA (COG0213), Tdk (COG1435), Udp (COG2820), URH1 (COG1957)
